EMBL GEMs Novibacillus thermophilus SG 1: Transport, Outer Membrane Porin
Organism: Novibacillus thermophilus SG 1
65 reactions and 2 genes.
The model file names no subsystems; reactions are grouped by the subsystem or pathway that their identifiers have in BiGG, VMH, KEGG or MetaCyc, so a group may be only a fragment of its pathway.

1. LalaDgluMdap (tripeptide) transport via diffusion (extracellular to periplasm)
   L-alanine-D-glutamate-meso-2,6-diaminoheptanedioate [extracellular space] <=> L-alanine-D-glutamate-meso-2,6-diaminoheptanedioate [periplasm]

2. Acetoacetate transport via diffusion (extracellular to periplasm)
   Acetoacetate [extracellular space] <=> Acetoacetate [periplasm]

3. N-Acetyl-D-glucosamine transport via diffusion (extracellular to periplasm)
   N-Acetyl-D-glucosamine [extracellular space] <=> N-Acetyl-D-glucosamine [periplasm]

4. Acetate transport via diffusion (extracellular to periplasm)
   Acetate [extracellular space] <=> Acetate [periplasm]
   Genes: WP_077719321.1

5. Agmatine transport via diffusion (extracellular to periplasm)
   Agmatine [extracellular space] <=> Agmatine [periplasm]

6. GlcNAc-anhMurNAc transport via diffusion (extracellular to periplasm)
   N-Acetyl-D-glucosamine(anhydrous)N-Acetylmuramic acid [extracellular space] <=> N-Acetyl-D-glucosamine(anhydrous)N-Acetylmuramic acid [periplasm]

7. L-aspartate transport via diffusion (extracellular to periplasm)
   L-Aspartate [extracellular space] <=> L-Aspartate [periplasm]

8. Butyrate transport via diffusion (extracellular to periplasm)
   Butyrate (n-C4:0) [extracellular space] <=> Butyrate (n-C4:0) [periplasm]
   Genes: WP_077719321.1

9. Calcium (Ca+2) transport via diffusion (extracellular to periplasm), EC 3.6.3.8
   Calcium [extracellular space] <=> Calcium [periplasm]
   Genes: WP_077719321.1

10. Cadmium (Cd+2) transport via diffusion (extracellular to periplasm)
   Cadmium [extracellular space] <=> Cadmium [periplasm]
   Genes: WP_077719321.1

11. Cellobiose transport transport via diffusion extracellular to periplasm
   Cellobiose [extracellular space] <=> Cellobiose [periplasm]
   Genes: WP_077720045.1

12. Cellobiose transport via permease
   Cellobiose [periplasm] => Cellobiose [cytosol]

13. Chloride (Cl-1) transport via diffusion (extracellular to periplasm)
   Chloride [extracellular space] <=> Chloride [periplasm]
   Genes: WP_077719321.1

14. CO2 transport via diffusion (extracellular to periplasm)
   CO2 [extracellular space] <=> CO2 [periplasm]
   Genes: WP_077719321.1

15. Cobalt (Co+2) transport via diffusion (extracellular to periplasm)
   Co2+ [extracellular space] <=> Co2+ [periplasm]
   Genes: WP_077719321.1

16. L-carnitine transport via diffusion (extracellular to periplasm)
   L-Carnitine [extracellular space] <=> L-Carnitine [periplasm]

17. Copper (Cu+2) transport via diffusion (extracellular to periplasm)
   Cu2+ [extracellular space] <=> Cu2+ [periplasm]
   Genes: WP_077719321.1

18. Copper (Cu+1) transport via diffusion (extracellular to periplasm)
   Cu+ [extracellular space] <=> Cu+ [periplasm]
   Genes: WP_077719321.1

19. D-Alanine transport via diffusion (extracellular to periplasm)
   D-Alanine [extracellular space] <=> D-Alanine [periplasm]

20. D-arabinose transport via diffusion (extracellular to periplasm)
   D Arabinose [extracellular space] <=> D Arabinose [periplasm]
   Genes: WP_077720045.1

21. Decanoate transport via diffusion (extracellular to periplasm)
   Decanoate (n-C10:0) [extracellular space] <=> Decanoate (n-C10:0) [periplasm]

22. Ethanol transport via diffusion (extracellular to periplasm)
   Ethanol [extracellular space] <=> Ethanol [periplasm]
   Genes: WP_077719321.1

23. Iron (II) transport via diffusion (extracellular to periplasm)
   Fe2+ [extracellular space] <=> Fe2+ [periplasm]
   Genes: WP_077719321.1

24. Iron (III) transport via diffusion (extracellular to periplasm)
   Fe3+ [extracellular space] <=> Fe3+ [periplasm]
   Genes: WP_077719321.1

25. Formate transport via diffusion (extracellular to periplasm)
   Formate [extracellular space] <=> Formate [periplasm]
   Genes: WP_077719321.1

26. L-galactonate transport via diffusion (extracellular to periplasm)
   L-Galactonate [extracellular space] <=> L-Galactonate [periplasm]

27. D-gluconate transport via diffusion (extracellular to periplasm)
   D-Gluconate [extracellular space] <=> D-Gluconate [periplasm]

28. Glucose transport via diffusion (extracellular to periplasm)
   D-Glucose [extracellular space] <=> D-Glucose [periplasm]

29. D-glucuronat transport via diffusion (extracellular to periplasm)
   D-Glucuronate [extracellular space] <=> D-Glucuronate [periplasm]
   Genes: WP_077719321.1

30. L-glutamate transport via diffusion (extracellular to periplasm)
   L-Glutamate [extracellular space] <=> L-Glutamate [periplasm]

31. Glycine betaine transport via diffusion (extracellular to periplasm)
   Glycine betaine [extracellular space] <=> Glycine betaine [periplasm]

32. Glycerol transport via diffusion (extracellular to periplasm)
   Glycerol [extracellular space] <=> Glycerol [periplasm]
   Genes: WP_077719321.1

33. H2O transport via diffusion (extracellular to periplasm)
   H2O [extracellular space] <=> H2O [periplasm]
   Genes: WP_077719321.1 (can also be spontaneous)

34. Hydrogen transport via diffusion (extracellular to periplasm)
   H2 [extracellular space] <=> H2 [periplasm]
   Genes: WP_077719321.1

35. Mercury (Hg+2) transport via diffusion (extracellular to periplasm)
   Hg2+ [extracellular space] <=> Hg2+ [periplasm]

36. Proton transport via diffusion (extracellular to periplasm)
   H+ [extracellular space] <=> H+ [periplasm]
   Genes: WP_077719321.1

37. Hypoxanthine transport via diffusion (extracellular to periplasm)
   Hypoxanthine [extracellular space] <=> Hypoxanthine [periplasm]
   Genes: WP_077719321.1

38. L-isoleucine transport via diffusion (extracellular to periplasm)
   L-Isoleucine [extracellular space] <=> L-Isoleucine [periplasm]
   Genes: WP_077719321.1

39. Lactose transport via diffusion (extracellular to periplasm)
   Lactose [extracellular space] <=> Lactose [periplasm]

40. L-leucine transport via diffusion (extracellular to periplasm)
   L-Leucine [extracellular space] <=> L-Leucine [periplasm]
   Genes: WP_077719321.1

41. L-lysine transport via diffusion (extracellular to periplasm)
   L-Lysine [extracellular space] <=> L-Lysine [periplasm]
   Genes: WP_077719321.1

42. Melibiose transport via diffusion (extracellular to periplasm)
   Melibiose [extracellular space] <=> Melibiose [periplasm]

43. Methanol transport via diffusion (extracellular to periplasm)
   Methanol [extracellular space] <=> Methanol [periplasm]
   Genes: WP_077719321.1

44. Magnesium (Mg+2) transport via diffusion (extracellular to periplasm)
   Magnesium [extracellular space] <=> Magnesium [periplasm]
   Genes: WP_077719321.1

45. Manganese (Mn+2) transport via diffusion (extracellular to periplasm)
   Mn2+ [extracellular space] <=> Mn2+ [periplasm]
   Genes: WP_077719321.1

46. Molybdate transport via diffusion (extracellular to periplasm)
   Molybdate [extracellular space] <=> Molybdate [periplasm]
   Genes: WP_077719321.1

47. Sodium transport via diffusion (extracellular to periplasm)
   Sodium [extracellular space] <=> Sodium [periplasm]
   Genes: WP_077719321.1

48. Ammonia transport via diffusion (extracellular to periplasm)
   Ammonium [extracellular space] <=> Ammonium [periplasm]
   Genes: WP_077719321.1 (can also be spontaneous)

49. Nickel transport via diffusion (extracellular to periplasm)
   Nickel [extracellular space] <=> Nickel [periplasm]
   Genes: WP_077719321.1

50. Nitrite transport via diffusion (extracellular to periplasm)
   Nitrite [extracellular space] <=> Nitrite [periplasm]
   Genes: WP_077719321.1

51. Nitrate transport via diffusion (extracellular to periplasm)
   Nitrate [extracellular space] <=> Nitrate [periplasm]
   Genes: WP_077719321.1

52. Octanoate transport via diffusion (extracellular to periplasm)
   Octanoate (n-C8:0) [extracellular space] <=> Octanoate (n-C8:0) [periplasm]

53. Phosphate transport via diffusion (extracellular to periplasm)
   Phosphate [extracellular space] <=> Phosphate [periplasm]
   Genes: WP_077719321.1

54. Propionate transport via diffusion
   Propionate (n-C3:0) [extracellular space] <=> Propionate (n-C3:0) [periplasm]
   Genes: WP_077719321.1

55. Pyruvate transport via diffusion (extracellular to periplasm)
   Pyruvate [extracellular space] <=> Pyruvate [periplasm]
   Genes: WP_077719321.1

56. Ribose transport via diffusion (extracellular to periplasm)
   D-Ribose [extracellular space] <=> D-Ribose [periplasm]

57. Salicin transport transport via diffusion extracellular to periplasm
   Salicin [extracellular space] <=> Salicin [periplasm]
   Genes: WP_077720045.1

58. Shikimate transport via diffusion (extracellular to periplasm)
   Shikimate [extracellular space] <=> Shikimate [periplasm]

59. Sulfate transport via diffusion (extracellular to periplasm)
   Sulfate [extracellular space] <=> Sulfate [periplasm]
   Genes: WP_077719321.1

60. L-threonine transport via diffusion (extracellular to periplasm)
   L-Threonine [extracellular space] <=> L-Threonine [periplasm]

61. L-tyrosine transport via diffusion (extracellular to periplasm)
   L-Tyrosine [extracellular space] <=> L-Tyrosine [periplasm]

62. L-valine transport via diffusion (extracellular to periplasm)
   L-Valine [extracellular space] <=> L-Valine [periplasm]
   Genes: WP_077719321.1

63. D-xylose transport via diffusion (extracellular to periplasm)
   D-Xylose [extracellular space] <=> D-Xylose [periplasm]

64. L-xylulose transport via diffusion (extracellular to periplasm)
   L-Xylulose [extracellular space] <=> L-Xylulose [periplasm]

65. Zinc (Zn+2) transport via diffusion (extracellular to periplasm)
   Zinc [extracellular space] <=> Zinc [periplasm]
   Genes: WP_077719321.1

Genes: WP_077719321.1, WP_077720045.1